Pathway: DNA replication - Yersinia rohdei
KEGG pathway yro03030
Organism: Yersinia rohdei (Prokaryotes > Bacteria > Enterobacteria > Yersinia)
Genes are placed on KEGG's reference pathway by orthology. The organism may not use every step.
Class: Genetic Information Processing > Replication and repair

[Genes]
holE (CH64_834): DNA polymerase III subunit theta [K02345; EC 2.7.7.7]
dnaQ (CH64_1610): DNA polymerase III, epsilon subunit [K02342; EC 2.7.7.7]
dnaE (CH64_1658): DNA polymerase III, alpha subunit [K02337; EC 2.7.7.7]
dnaX (CH64_3614): DNA polymerase III, subunit gamma and tau [K02343; EC 2.7.7.7]
holB (CH64_926): DNA polymerase III, delta' subunit [K02341; EC 2.7.7.7]
holA (CH64_3721): DNA polymerase III, delta subunit [K02340; EC 2.7.7.7]
holD (CH64_3188): DNA polymerase III subunit psi [K02344; EC 2.7.7.7]
CH64_3102: DNA polymerase III chi subunit, HolC family protein [K02339; EC 2.7.7.7]
dnaN (CH64_2549): DNA polymerase III, beta subunit [K02338; EC 2.7.7.7]
dnaB (CH64_2268): replicative DNA helicase [K02314; EC 5.6.2.3]
dnaG (CH64_2059): DNA primase [K02316; EC 2.7.7.101]
ssb (CH64_2263): single-stranded DNA-binding protein [K03111]
CH64_1611: RNase H family protein [K03469; EC 3.1.26.4]
rnhB (CH64_1659): ribonuclease HII [K03470; EC 3.1.26.4]
polA (CH64_2617): DNA polymerase I [K02335; EC 2.7.7.7]
ligA (CH64_1355): DNA ligase, NAD-dependent [K01972; EC 6.5.1.2]
CH64_2640: NAD-dependent DNA ligase adenylation domain protein [K01972; EC 6.5.1.2]
